MapMan bin: Protein homeostasis (part 2 of 2)
Species: Asparagus officinalis
Database: MapMan bin assignment (PLAZA 5.0)
Identifier: 19
Child terms with annotated genes: Protein homeostasis > protein quality control (110); Protein homeostasis > ubiquitin-proteasome system (516); Protein homeostasis > autophagy (54); Protein homeostasis > proteolysis (275); Protein homeostasis > protein repair (2)

Protein homeostasis > ubiquitin-proteasome system, continued:
evm.TU.AsparagusV1_01.634.V1.1, evm.TU.AsparagusV1_07.2211.V1.1, evm.TU.AsparagusV1_Unassigned.226.V1.1, evm.TU.AsparagusV1_01.2141.V1.1, evm.TU.AsparagusV1_05.75.V1.1, evm.TU.AsparagusV1_07.1814.V1.1, evm.TU.AsparagusV1_08.1838.V1.1, evm.TU.AsparagusV1_04.3449.V1.1, evm.TU.AsparagusV1_07.976.V1.1, evm.TU.AsparagusV1_07.3673.V1.1, evm.TU.AsparagusV1_05.2555.V1.1, evm.TU.AsparagusV1_07.2081.V1.1, evm.TU.AsparagusV1_08.2514.V1.1, evm.TU.AsparagusV1_07.3589.V1.1, evm.TU.AsparagusV1_05.1723.V1.1, evm.TU.AsparagusV1_07.377.V1.1, evm.TU.AsparagusV1_10.484.V1.1, evm.TU.AsparagusV1_02.599.V1.1, evm.TU.AsparagusV1_07.2134.V1.1, evm.TU.AsparagusV1_01.914.V1.1, evm.TU.AsparagusV1_04.416.V1.1, evm.TU.AsparagusV1_05.737.V1.1, evm.TU.AsparagusV1_04.718.V1.1, evm.TU.AsparagusV1_05.3092.V1.1, evm.TU.AsparagusV1_05.2323.V1.1,
evm.TU.AsparagusV1_05.353.V1.1, evm.TU.AsparagusV1_09.574.V1.1, evm.TU.AsparagusV1_10.1385.V1.1, evm.TU.AsparagusV1_04.2138.V1.1, evm.TU.AsparagusV1_01.2851.V1.1, evm.TU.AsparagusV1_01.478.V1.1, evm.TU.AsparagusV1_08.556.V1.1, evm.TU.AsparagusV1_05.3291.V1.1, evm.TU.AsparagusV1_08.2796.V1.1, evm.TU.AsparagusV1_01.1889.V1.1, evm.TU.AsparagusV1_01.1772.V1.1, evm.TU.AsparagusV1_03.2309.V1.1, evm.TU.AsparagusV1_07.1779.V1.1, evm.TU.AsparagusV1_01.789.V1.1, evm.TU.AsparagusV1_07.1824.V1.1, evm.TU.AsparagusV1_08.1498.V1.1, evm.TU.AsparagusV1_05.3179.V1.1, evm.TU.AsparagusV1_08.3477.V1.1, evm.TU.AsparagusV1_05.2961.V1.1, evm.TU.AsparagusV1_08.3308.V1.1, evm.TU.AsparagusV1_03.524.V1.1, evm.TU.AsparagusV1_07.1530.V1.1, evm.TU.AsparagusV1_07.78.V1.1, evm.TU.AsparagusV1_07.1620.V1.1, evm.TU.AsparagusV1_01.3160.V1.1,
evm.TU.AsparagusV1_03.441.V1.1, evm.TU.AsparagusV1_01.325.V1.1, evm.TU.AsparagusV1_05.506.V1.1, evm.TU.AsparagusV1_10.1880.V1.1, evm.TU.AsparagusV1_05.939.V1.1, evm.TU.AsparagusV1_08.1397.V1.1, evm.TU.AsparagusV1_01.922.V1.1, evm.TU.AsparagusV1_06.624.V1.1, evm.TU.AsparagusV1_05.1697.V1.1, evm.TU.AsparagusV1_06.782.V1.1, evm.TU.AsparagusV1_10.548.V1.1, evm.TU.AsparagusV1_06.267.V1.1, evm.TU.AsparagusV1_Unassigned.916.V1.1, evm.TU.AsparagusV1_05.1693.V1.1, evm.TU.AsparagusV1_05.57.V1.1, evm.TU.AsparagusV1_02.442.V1.1, evm.TU.AsparagusV1_05.3144.V1.1, evm.TU.AsparagusV1_05.3448.V1.1, evm.TU.AsparagusV1_01.432.V1.1, evm.TU.AsparagusV1_09.644.V1.1, evm.TU.AsparagusV1_04.2132.V1.1, evm.TU.AsparagusV1_03.2993.V1.1, evm.TU.AsparagusV1_Unassigned.1051.V1.1, evm.TU.AsparagusV1_06.500.V1.1, evm.TU.AsparagusV1_10.1147.V1.1,
evm.TU.AsparagusV1_08.2430.V1.1, evm.TU.AsparagusV1_08.464.V1.1, evm.TU.AsparagusV1_04.1505.V1.1, evm.TU.AsparagusV1_05.1147.V1.1, evm.TU.AsparagusV1_02.1820.V1.1, evm.TU.AsparagusV1_06.1599.V1.1, evm.TU.AsparagusV1_01.141.V1.1, evm.TU.AsparagusV1_07.893.V1.1, evm.TU.AsparagusV1_02.1867.V1.1, evm.TU.AsparagusV1_03.1428.V1.1, evm.TU.AsparagusV1_07.3580.V1.1, evm.TU.AsparagusV1_04.1718.V1.1, evm.TU.AsparagusV1_07.2371.V1.1, evm.TU.AsparagusV1_10.1531.V1.1, evm.TU.AsparagusV1_05.2475.V1.1, evm.TU.AsparagusV1_Unassigned.488.V1.1, evm.TU.AsparagusV1_02.744.V1.1, evm.TU.AsparagusV1_04.586.V1.1, evm.TU.AsparagusV1_08.1456.V1.1, evm.TU.AsparagusV1_02.1272.V1.1, evm.TU.AsparagusV1_02.396.V1.1, evm.TU.AsparagusV1_03.1089.V1.1, evm.TU.AsparagusV1_07.1883.V1.1, evm.TU.AsparagusV1_08.2475.V1.1, evm.TU.AsparagusV1_04.1873.V1.1,
evm.TU.AsparagusV1_08.160.V1.1, evm.TU.AsparagusV1_08.781.V1.1, evm.TU.AsparagusV1_02.2104.V1.1, evm.TU.AsparagusV1_02.965.V1.1, evm.TU.AsparagusV1_04.470.V1.1, evm.TU.AsparagusV1_04.1919.V1.1, evm.TU.AsparagusV1_05.3074.V1.1, evm.TU.AsparagusV1_Unassigned.444.V1.1, evm.TU.AsparagusV1_07.240.V1.1, evm.TU.AsparagusV1_02.475.V1.1, evm.TU.AsparagusV1_10.196.V1.1, evm.TU.AsparagusV1_01.479.V1.1, evm.TU.AsparagusV1_01.3391.V1.1, evm.TU.AsparagusV1_02.397.V1.1, evm.TU.AsparagusV1_Unassigned.343.V1.1, evm.TU.AsparagusV1_08.784.V1.1, evm.TU.AsparagusV1_10.108.V1.1, evm.TU.AsparagusV1_10.522.V1.1, evm.TU.AsparagusV1_03.2105.V1.1, evm.TU.AsparagusV1_07.2092.V1.1, evm.TU.AsparagusV1_01.1218.V1.1, evm.TU.AsparagusV1_Unassigned.815.V1.1, evm.TU.AsparagusV1_02.1093.V1.1, evm.TU.AsparagusV1_05.2904.V1.1, evm.TU.AsparagusV1_09.918.V1.1,
evm.TU.AsparagusV1_04.1226.V1.1, evm.TU.AsparagusV1_04.246.V1.1, evm.TU.AsparagusV1_06.302.V1.1, evm.TU.AsparagusV1_02.423.V1.1, evm.TU.AsparagusV1_08.1859.V1.1, evm.TU.AsparagusV1_01.2310.V1.1, evm.TU.AsparagusV1_01.1335.V1.1, evm.TU.AsparagusV1_08.3069.V1.1, evm.TU.AsparagusV1_03.810.V1.1, evm.TU.AsparagusV1_07.1619.V1.1, evm.TU.AsparagusV1_07.48.V1.1, evm.TU.AsparagusV1_05.898.V1.1, evm.TU.AsparagusV1_10.1570.V1.1, evm.TU.AsparagusV1_03.842.V1.1, evm.TU.AsparagusV1_01.546.V1.1, evm.TU.AsparagusV1_08.1405.V1.1

Protein homeostasis > autophagy (54):
evm.TU.AsparagusV1_01.1825.V1.1, evm.TU.AsparagusV1_01.2704.V1.1, evm.TU.AsparagusV1_01.2966.V1.1, evm.TU.AsparagusV1_01.340.V1.1, evm.TU.AsparagusV1_01.905.V1.1, evm.TU.AsparagusV1_02.1719.V1.1, evm.TU.AsparagusV1_02.459.V1.1, evm.TU.AsparagusV1_02.758.V1.1, evm.TU.AsparagusV1_02.910.V1.1, evm.TU.AsparagusV1_03.1192.V1.1, evm.TU.AsparagusV1_03.1193.V1.1, evm.TU.AsparagusV1_03.1744.V1.1, evm.TU.AsparagusV1_03.1985.V1.1, evm.TU.AsparagusV1_03.3016.V1.1, evm.TU.AsparagusV1_03.328.V1.1, evm.TU.AsparagusV1_03.937.V1.1, evm.TU.AsparagusV1_04.2661.V1.1, evm.TU.AsparagusV1_04.3291.V1.1, evm.TU.AsparagusV1_04.3529.V1.1, evm.TU.AsparagusV1_04.3571.V1.1, evm.TU.AsparagusV1_04.551.V1.1, evm.TU.AsparagusV1_04.759.V1.1, evm.TU.AsparagusV1_04.775.V1.1, evm.TU.AsparagusV1_05.1376.V1.1, evm.TU.AsparagusV1_05.2582.V1.1,
evm.TU.AsparagusV1_05.2942.V1.1, evm.TU.AsparagusV1_05.3421.V1.1, evm.TU.AsparagusV1_05.585.V1.1, evm.TU.AsparagusV1_05.923.V1.1, evm.TU.AsparagusV1_06.169.V1.1, evm.TU.AsparagusV1_06.1959.V1.1, evm.TU.AsparagusV1_06.427.V1.1, evm.TU.AsparagusV1_06.632.V1.1, evm.TU.AsparagusV1_07.1866.V1.1, evm.TU.AsparagusV1_07.2349.V1.1, evm.TU.AsparagusV1_07.3789.V1.1, evm.TU.AsparagusV1_07.3899.V1.1, evm.TU.AsparagusV1_07.746.V1.1, evm.TU.AsparagusV1_07.929.V1.1, evm.TU.AsparagusV1_08.213.V1.1, evm.TU.AsparagusV1_08.2484.V1.1, evm.TU.AsparagusV1_08.2742.V1.1, evm.TU.AsparagusV1_08.3216.V1.1, evm.TU.AsparagusV1_08.3609.V1.1, evm.TU.AsparagusV1_08.391.V1.1, evm.TU.AsparagusV1_08.775.V1.1, evm.TU.AsparagusV1_08.899.V1.1, evm.TU.AsparagusV1_09.1668.V1.1, evm.TU.AsparagusV1_09.1669.V1.1, evm.TU.AsparagusV1_10.1490.V1.1,
evm.TU.AsparagusV1_10.154.V1.1, evm.TU.AsparagusV1_10.18.V1.1, evm.TU.AsparagusV1_Unassigned.145.V1.1, evm.TU.AsparagusV1_Unassigned.667.V1.1

Protein homeostasis > proteolysis (275):
evm.TU.AsparagusV1_01.1008.V1.1, evm.TU.AsparagusV1_01.138.V1.1, evm.TU.AsparagusV1_01.1545.V1.1, evm.TU.AsparagusV1_01.1548.V1.1, evm.TU.AsparagusV1_01.1595.V1.1, evm.TU.AsparagusV1_01.1817.V1.1, evm.TU.AsparagusV1_01.2224.V1.1, evm.TU.AsparagusV1_01.2289.V1.1, evm.TU.AsparagusV1_01.2550.V1.1, evm.TU.AsparagusV1_01.280.V1.1, evm.TU.AsparagusV1_01.2872.V1.1, evm.TU.AsparagusV1_01.303.V1.1, evm.TU.AsparagusV1_01.3045.V1.1, evm.TU.AsparagusV1_01.3148.V1.1, evm.TU.AsparagusV1_01.3206.V1.1, evm.TU.AsparagusV1_01.3262.V1.1, evm.TU.AsparagusV1_01.3284.V1.1, evm.TU.AsparagusV1_01.3342.V1.1, evm.TU.AsparagusV1_01.3388.V1.1, evm.TU.AsparagusV1_01.3600.V1.1, evm.TU.AsparagusV1_01.789.V1.1, evm.TU.AsparagusV1_01.841.V1.1, evm.TU.AsparagusV1_02.1002.V1.1, evm.TU.AsparagusV1_02.109.V1.1, evm.TU.AsparagusV1_02.1179.V1.1,
evm.TU.AsparagusV1_02.135.V1.1, evm.TU.AsparagusV1_02.1423.V1.1, evm.TU.AsparagusV1_02.1428.V1.1, evm.TU.AsparagusV1_02.1569.V1.1, evm.TU.AsparagusV1_02.1570.V1.1, evm.TU.AsparagusV1_02.1571.V1.1, evm.TU.AsparagusV1_02.1625.V1.1, evm.TU.AsparagusV1_02.1864.V1.1, evm.TU.AsparagusV1_02.1964.V1.1, evm.TU.AsparagusV1_02.2050.V1.1, evm.TU.AsparagusV1_02.2211.V1.1, evm.TU.AsparagusV1_02.2292.V1.1, evm.TU.AsparagusV1_02.245.V1.1, evm.TU.AsparagusV1_02.275.V1.1, evm.TU.AsparagusV1_02.391.V1.1, evm.TU.AsparagusV1_02.414.V1.1, evm.TU.AsparagusV1_02.468.V1.1, evm.TU.AsparagusV1_02.528.V1.1, evm.TU.AsparagusV1_02.617.V1.1, evm.TU.AsparagusV1_02.622.V1.1, evm.TU.AsparagusV1_02.73.V1.1, evm.TU.AsparagusV1_02.780.V1.1, evm.TU.AsparagusV1_02.818.V1.1, evm.TU.AsparagusV1_02.914.V1.1, evm.TU.AsparagusV1_02.927.V1.1,
evm.TU.AsparagusV1_02.934.V1.1, evm.TU.AsparagusV1_03.1148.V1.1, evm.TU.AsparagusV1_03.1163.V1.1, evm.TU.AsparagusV1_03.139.V1.1, evm.TU.AsparagusV1_03.1481.V1.1, evm.TU.AsparagusV1_03.1645.V1.1, evm.TU.AsparagusV1_03.165.V1.1, evm.TU.AsparagusV1_03.1887.V1.1, evm.TU.AsparagusV1_03.1898.V1.1, evm.TU.AsparagusV1_03.1981.V1.1, evm.TU.AsparagusV1_03.1983.V1.1, evm.TU.AsparagusV1_03.1986.V1.1, evm.TU.AsparagusV1_03.1988.V1.1, evm.TU.AsparagusV1_03.2186.V1.1, evm.TU.AsparagusV1_03.2602.V1.1, evm.TU.AsparagusV1_03.267.V1.1, evm.TU.AsparagusV1_03.268.V1.1, evm.TU.AsparagusV1_03.29.V1.1, evm.TU.AsparagusV1_03.2969.V1.1, evm.TU.AsparagusV1_03.3185.V1.1, evm.TU.AsparagusV1_03.380.V1.1, evm.TU.AsparagusV1_03.405.V1.1, evm.TU.AsparagusV1_03.439.V1.1, evm.TU.AsparagusV1_03.443.V1.1, evm.TU.AsparagusV1_03.608.V1.1,
evm.TU.AsparagusV1_03.670.V1.1, evm.TU.AsparagusV1_03.988.V1.1, evm.TU.AsparagusV1_04.1014.V1.1, evm.TU.AsparagusV1_04.12.V1.1, evm.TU.AsparagusV1_04.1318.V1.1, evm.TU.AsparagusV1_04.1324.V1.1, evm.TU.AsparagusV1_04.1336.V1.1, evm.TU.AsparagusV1_04.1400.V1.1, evm.TU.AsparagusV1_04.1550.V1.1, evm.TU.AsparagusV1_04.1668.V1.1, evm.TU.AsparagusV1_04.1756.V1.1, evm.TU.AsparagusV1_04.1863.V1.1, evm.TU.AsparagusV1_04.1912.V1.1, evm.TU.AsparagusV1_04.2026.V1.1, evm.TU.AsparagusV1_04.2130.V1.1, evm.TU.AsparagusV1_04.2136.V1.1, evm.TU.AsparagusV1_04.2265.V1.1, evm.TU.AsparagusV1_04.2276.V1.1, evm.TU.AsparagusV1_04.2448.V1.1, evm.TU.AsparagusV1_04.2632.V1.1, evm.TU.AsparagusV1_04.2660.V1.1, evm.TU.AsparagusV1_04.2698.V1.1, evm.TU.AsparagusV1_04.30.V1.1, evm.TU.AsparagusV1_04.3097.V1.1, evm.TU.AsparagusV1_04.3231.V1.1,
evm.TU.AsparagusV1_04.3357.V1.1, evm.TU.AsparagusV1_04.3423.V1.1, evm.TU.AsparagusV1_04.3440.V1.1, evm.TU.AsparagusV1_04.3441.V1.1, evm.TU.AsparagusV1_04.3560.V1.1, evm.TU.AsparagusV1_04.3574.V1.1, evm.TU.AsparagusV1_04.573.V1.1, evm.TU.AsparagusV1_04.722.V1.1, evm.TU.AsparagusV1_04.793.V1.1, evm.TU.AsparagusV1_04.848.V1.1, evm.TU.AsparagusV1_04.851.V1.1, evm.TU.AsparagusV1_04.904.V1.1, evm.TU.AsparagusV1_04.905.V1.1, evm.TU.AsparagusV1_04.939.V1.1, evm.TU.AsparagusV1_05.105.V1.1, evm.TU.AsparagusV1_05.1136.V1.1, evm.TU.AsparagusV1_05.1515.V1.1, evm.TU.AsparagusV1_05.154.V1.1, evm.TU.AsparagusV1_05.171.V1.1, evm.TU.AsparagusV1_05.1747.V1.1, evm.TU.AsparagusV1_05.1762.V1.1, evm.TU.AsparagusV1_05.1770.V1.1, evm.TU.AsparagusV1_05.1780.V1.1, evm.TU.AsparagusV1_05.1795.V1.1, evm.TU.AsparagusV1_05.1857.V1.1,
evm.TU.AsparagusV1_05.190.V1.1, evm.TU.AsparagusV1_05.194.V1.1, evm.TU.AsparagusV1_05.1966.V1.1, evm.TU.AsparagusV1_05.2007.V1.1, evm.TU.AsparagusV1_05.2053.V1.1, evm.TU.AsparagusV1_05.211.V1.1, evm.TU.AsparagusV1_05.2263.V1.1, evm.TU.AsparagusV1_05.2293.V1.1, evm.TU.AsparagusV1_05.2341.V1.1, evm.TU.AsparagusV1_05.2362.V1.1, evm.TU.AsparagusV1_05.2408.V1.1, evm.TU.AsparagusV1_05.2577.V1.1, evm.TU.AsparagusV1_05.2605.V1.1, evm.TU.AsparagusV1_05.2667.V1.1, evm.TU.AsparagusV1_05.2782.V1.1, evm.TU.AsparagusV1_05.2783.V1.1, evm.TU.AsparagusV1_05.281.V1.1, evm.TU.AsparagusV1_05.2893.V1.1, evm.TU.AsparagusV1_05.2899.V1.1, evm.TU.AsparagusV1_05.3105.V1.1, evm.TU.AsparagusV1_05.3255.V1.1, evm.TU.AsparagusV1_05.326.V1.1, evm.TU.AsparagusV1_05.3361.V1.1, evm.TU.AsparagusV1_05.337.V1.1, evm.TU.AsparagusV1_05.3385.V1.1,
evm.TU.AsparagusV1_05.3423.V1.1, evm.TU.AsparagusV1_05.474.V1.1, evm.TU.AsparagusV1_05.488.V1.1, evm.TU.AsparagusV1_05.50.V1.1, evm.TU.AsparagusV1_05.500.V1.1, evm.TU.AsparagusV1_05.503.V1.1, evm.TU.AsparagusV1_05.706.V1.1, evm.TU.AsparagusV1_05.929.V1.1, evm.TU.AsparagusV1_06.1046.V1.1, evm.TU.AsparagusV1_06.1178.V1.1, evm.TU.AsparagusV1_06.1198.V1.1, evm.TU.AsparagusV1_06.1620.V1.1, evm.TU.AsparagusV1_06.1627.V1.1, evm.TU.AsparagusV1_06.1846.V1.1, evm.TU.AsparagusV1_06.1964.V1.1, evm.TU.AsparagusV1_06.208.V1.1, evm.TU.AsparagusV1_06.297.V1.1, evm.TU.AsparagusV1_06.360.V1.1, evm.TU.AsparagusV1_06.406.V1.1, evm.TU.AsparagusV1_06.546.V1.1, evm.TU.AsparagusV1_06.66.V1.1, evm.TU.AsparagusV1_06.705.V1.1, evm.TU.AsparagusV1_07.1078.V1.1, evm.TU.AsparagusV1_07.1185.V1.1, evm.TU.AsparagusV1_07.121.V1.1,
evm.TU.AsparagusV1_07.122.V1.1, evm.TU.AsparagusV1_07.1243.V1.1, evm.TU.AsparagusV1_07.1503.V1.1, evm.TU.AsparagusV1_07.1512.V1.1, evm.TU.AsparagusV1_07.1725.V1.1, evm.TU.AsparagusV1_07.1726.V1.1, evm.TU.AsparagusV1_07.1767.V1.1, evm.TU.AsparagusV1_07.1977.V1.1, evm.TU.AsparagusV1_07.2072.V1.1, evm.TU.AsparagusV1_07.2250.V1.1, evm.TU.AsparagusV1_07.2360.V1.1, evm.TU.AsparagusV1_07.247.V1.1, evm.TU.AsparagusV1_07.252.V1.1, evm.TU.AsparagusV1_07.2526.V1.1, evm.TU.AsparagusV1_07.2841.V1.1, evm.TU.AsparagusV1_07.2884.V1.1, evm.TU.AsparagusV1_07.2902.V1.1, evm.TU.AsparagusV1_07.3007.V1.1, evm.TU.AsparagusV1_07.3046.V1.1, evm.TU.AsparagusV1_07.32.V1.1, evm.TU.AsparagusV1_07.3432.V1.1, evm.TU.AsparagusV1_07.3686.V1.1, evm.TU.AsparagusV1_07.3898.V1.1, evm.TU.AsparagusV1_07.502.V1.1, evm.TU.AsparagusV1_07.545.V1.1,
evm.TU.AsparagusV1_07.82.V1.1, evm.TU.AsparagusV1_07.993.V1.1, evm.TU.AsparagusV1_08.1045.V1.1, evm.TU.AsparagusV1_08.1046.V1.1, evm.TU.AsparagusV1_08.1047.V1.1, evm.TU.AsparagusV1_08.1048.V1.1, evm.TU.AsparagusV1_08.1116.V1.1, evm.TU.AsparagusV1_08.1166.V1.1, evm.TU.AsparagusV1_08.1243.V1.1, evm.TU.AsparagusV1_08.1267.V1.1, evm.TU.AsparagusV1_08.1354.V1.1, evm.TU.AsparagusV1_08.1520.V1.1, evm.TU.AsparagusV1_08.1865.V1.1, evm.TU.AsparagusV1_08.207.V1.1, evm.TU.AsparagusV1_08.221.V1.1, evm.TU.AsparagusV1_08.2259.V1.1, evm.TU.AsparagusV1_08.2260.V1.1, evm.TU.AsparagusV1_08.2382.V1.1, evm.TU.AsparagusV1_08.2415.V1.1, evm.TU.AsparagusV1_08.2523.V1.1, evm.TU.AsparagusV1_08.256.V1.1, evm.TU.AsparagusV1_08.2661.V1.1, evm.TU.AsparagusV1_08.2892.V1.1, evm.TU.AsparagusV1_08.2900.V1.1, evm.TU.AsparagusV1_08.3181.V1.1,
evm.TU.AsparagusV1_08.3269.V1.1, evm.TU.AsparagusV1_08.328.V1.1, evm.TU.AsparagusV1_08.3435.V1.1, evm.TU.AsparagusV1_08.367.V1.1, evm.TU.AsparagusV1_08.394.V1.1, evm.TU.AsparagusV1_08.481.V1.1, evm.TU.AsparagusV1_08.539.V1.1, evm.TU.AsparagusV1_08.734.V1.1, evm.TU.AsparagusV1_08.737.V1.1, evm.TU.AsparagusV1_08.778.V1.1, evm.TU.AsparagusV1_08.868.V1.1, evm.TU.AsparagusV1_09.100.V1.1, evm.TU.AsparagusV1_09.101.V1.1, evm.TU.AsparagusV1_09.1059.V1.1, evm.TU.AsparagusV1_09.1476.V1.1, evm.TU.AsparagusV1_09.1557.V1.1, evm.TU.AsparagusV1_09.1597.V1.1, evm.TU.AsparagusV1_09.1613.V1.1, evm.TU.AsparagusV1_09.1614.V1.1, evm.TU.AsparagusV1_09.1615.V1.1, evm.TU.AsparagusV1_09.1637.V1.1, evm.TU.AsparagusV1_09.1660.V1.1, evm.TU.AsparagusV1_09.1662.V1.1, evm.TU.AsparagusV1_09.1663.V1.1, evm.TU.AsparagusV1_09.1675.V1.1,
evm.TU.AsparagusV1_09.263.V1.1, evm.TU.AsparagusV1_09.321.V1.1, evm.TU.AsparagusV1_09.537.V1.1, evm.TU.AsparagusV1_09.697.V1.1, evm.TU.AsparagusV1_09.712.V1.1, evm.TU.AsparagusV1_09.835.V1.1, evm.TU.AsparagusV1_09.870.V1.1, evm.TU.AsparagusV1_09.915.V1.1, evm.TU.AsparagusV1_10.1085.V1.1, evm.TU.AsparagusV1_10.247.V1.1, evm.TU.AsparagusV1_10.271.V1.1, evm.TU.AsparagusV1_10.436.V1.1, evm.TU.AsparagusV1_10.47.V1.1, evm.TU.AsparagusV1_10.553.V1.1, evm.TU.AsparagusV1_10.581.V1.1, evm.TU.AsparagusV1_10.63.V1.1, evm.TU.AsparagusV1_10.821.V1.1, evm.TU.AsparagusV1_Unassigned.1129.V1.1, evm.TU.AsparagusV1_Unassigned.132.V1.1, evm.TU.AsparagusV1_Unassigned.245.V1.1, evm.TU.AsparagusV1_Unassigned.33.V1.1, evm.TU.AsparagusV1_Unassigned.344.V1.1, evm.TU.AsparagusV1_Unassigned.404.V1.1, evm.TU.AsparagusV1_Unassigned.485.V1.1, evm.TU.AsparagusV1_Unassigned.687.V1.1

Protein homeostasis > protein repair (2):
evm.TU.AsparagusV1_04.605.V1.1, evm.TU.AsparagusV1_09.1074.V1.1
